Chorismate biosynthesis in Amycolatopsis coloradensis

Class: Metabolic intermediate biosynthesis. Proteins placed by automatic annotation (unreviewed entries).

Sub-pathway: chorismate from D-erythrose 4-phosphate and phosphoenolpyruvate
Step 1 of 7: 3-deoxy-7-phosphoheptulonate synthase (EC 2.5.1.54). Genes: BS329_31415 (A0A1R0KJG1), BS329_29195 (A0A1R0KKL6), BS329_04860 (A0A1R0L1T7), BS329_00345 (A0A1R0L3B6)
  D-erythrose 4-phosphate + phosphoenolpyruvate + H2O = 7-phospho-2-dehydro-3-deoxy-D-arabino-heptonate + phosphate [RHEA:14717]
Step 2 of 7: 3-dehydroquinate synthase (EC 4.2.3.4). Genes: aroB (BS329_24995, A0A1R0KNF9)
  7-phospho-2-dehydro-3-deoxy-D-arabino-heptonate = 3-dehydroquinate + phosphate [RHEA:21968]
Step 3 of 7: 3-dehydroquinate dehydratase (EC 4.2.1.10). Genes: aroQ (BS329_25000, A0A1R0KNG8)
  3-dehydroquinate = 3-dehydroshikimate + H2O [RHEA:21096]
Step 5 of 7: shikimate kinase (EC 2.7.1.71). Genes: aroK (BS329_24985, A0A1R0KNF7)
  shikimate + ATP = 3-phosphoshikimate + ADP + H(+) [RHEA:13121]
Step 6 of 7: 3-phosphoshikimate 1-carboxyvinyltransferase (EC 2.5.1.19). Genes: aroA (BS329_38070, A0A1R0KFD7), aroA (BS329_18435, A0A1R0KRG5)
  3-phosphoshikimate + phosphoenolpyruvate = 5-O-(1-carboxyvinyl)-3-phosphoshikimate + phosphate [RHEA:21256]
Step 7 of 7: chorismate synthase (EC 4.2.3.5). Genes: aroC (BS329_24980, A0A1R0KNJ2)
  5-O-(1-carboxyvinyl)-3-phosphoshikimate = chorismate + phosphate [RHEA:21020]
